Pathway: Degradation of flavonoids - Oceanicola sp. D3
KEGG pathway ocd00946
Organism: Oceanicola sp. D3 (Prokaryotes > Bacteria > Alphaproteobacteria > Oceanicola)
The steps and any description are KEGG's general ones. This genome's genes are matched to them by orthology.
Only part of this genome's gene assignments is listed here.
Class: Metabolism > Biosynthesis of other secondary metabolites

Reactions:
- Daidzin => Daidzein. Daidzin + H2O <=> Daidzein + beta-D-Glucose (R13051, EC 3.2.1.21). Catalysed by beta-glucosidase: FHY55_11375.
- Genistin => Genistein. Genistin + H2O <=> Genistein + beta-D-Glucose (R13052, EC 3.2.1.21). Catalysed by beta-glucosidase: FHY55_11375.
- Isoquercitrin => Quercetin. Isoquercitrin + H2O <=> Quercetin + beta-D-Glucose (R13065, EC 3.2.1.21). Catalysed by beta-glucosidase: FHY55_11375.
- Naringenin 7-O-beta-D-glucoside => Naringenin. Naringenin 7-O-beta-D-glucoside + H2O <=> Naringenin + beta-D-Glucose (R13081, EC 3.2.1.21). Catalysed by beta-glucosidase: FHY55_11375.
